Subunit: TAS2R41
Organism: Homo sapiens

Predicted complexes listed under this subunit:
TAS2R41, MECR [hu.MAP]
CPED1, TXNDC12, TAS2R41, TM2D2 [hu.MAP3]
CPED1, TXNDC12, TAS2R41, TM2D3, TM2D2, TM2D1 [hu.MAP3]